Organism: Daucus carota
Source: MapMan bin assignment (PLAZA 5.0)

Genes assigned to this bin (6):
DCAR_010887 DCAR_026434 DCAR_010890 DCAR_010889 DCAR_001418 DCAR_010888

MapMan bin: Lipid metabolism > lipid degradation > triacylglycerol lipase activities > diacyl-/triacylglycerol lipase activities > lipase (OBL)
Identifier: 5.7.1.2.3
Parent bin: Lipid metabolism > lipid degradation > triacylglycerol lipase activities > diacyl-/triacylglycerol lipase activities
